Organism: Chordicoccus furentiruminis MP1D12, genome GCF_019355395.1 (Clostridia); 20 of 21 orthologous groups of one pathway present.

- RpsA, Ribosomal protein S1 (COG0539): G4C92_RS00640 (WP_274940708.1, 358 aa), G4C92_RS04905 (WP_274941471.1, 302 aa)
- RpsB, Ribosomal protein S2 (COG0052): G4C92_RS00925 (WP_274940762.1, 253 aa)
- RpsC, Ribosomal protein S3 (COG0092): G4C92_RS04795 (WP_274941449.1, 219 aa)
- RpsD, Ribosomal protein S4 or related protein (COG0522): G4C92_RS04690 (WP_274941431.1, 200 aa)
- RpsE, Ribosomal protein S5 (COG0098): G4C92_RS04740 (WP_274941438.1, 172 aa)
- RpsG, Ribosomal protein S7 (COG0049): G4C92_RS10185 (WP_274939744.1, 156 aa)
- RpsH, Ribosomal protein S8 (COG0096): G4C92_RS04755 (WP_274941441.1, 134 aa)
- RpsI, Ribosomal protein S9 (COG0103): G4C92_RS01485 (WP_274940866.1, 130 aa)
- RpsJ, Ribosomal protein S10 (COG0051): G4C92_RS04830 (WP_274941456.1, 105 aa)
- RpsK, Ribosomal protein S11 (COG0100): G4C92_RS04695 (WP_274941432.1, 134 aa)
- RpsL, Ribosomal protein S12 (COG0048): G4C92_RS10180 (WP_274939743.1, 139 aa)
- RpsM, Ribosomal protein S13 (COG0099): G4C92_RS04700 (WP_274941433.1, 122 aa)
- RpsN, Ribosomal protein S14 (COG0199): G4C92_RS04760 (WP_274941442.1, 61 aa)
- RpsO, Ribosomal protein S15P/S13E (COG0184): G4C92_RS13775 (WP_274940394.1, 88 aa)
- RpsP, Ribosomal protein S16 (COG0228): G4C92_RS00060 (WP_274940599.1, 80 aa)
- RpsQ, Ribosomal protein S17 (COG0186): G4C92_RS04780 (WP_274941446.1, 85 aa)
- RpsR, Ribosomal protein S18 (COG0238): G4C92_RS04460 (WP_274941392.1, 86 aa)
- RpsS, Ribosomal protein S19 (COG0185): G4C92_RS04805 (WP_274941451.1, 93 aa)
- RpsT, Ribosomal protein S20 (COG0268): G4C92_RS12470 (WP_274940158.1, 87 aa)
- RpsU, Ribosomal protein S21 (COG0828): G4C92_RS00700 (WP_274940720.1, 58 aa)
Not found in this genome: RpsF (COG0360)

Pathway or system: Ribosome 30S subunit.
